A KEGG organism pathway
Organism: Marinomonas profundi (Prokaryotes > Bacteria > other Gammaproteobacteria > Marinomonas)
Derived from the reference map by orthology, which does not show that the pathway is active here.

[Reaction sequence 1]
1. Acetyl-CoA + Oxaloacetate <=> Citrate. Citrate + CoA <=> Acetyl-CoA + H2O + Oxaloacetate (R00351, EC 2.3.3.1, 2.3.3.5). Catalysed by citrate synthase: gltA (J8N69_00315); 2-methylcitrate synthase: prpC (J8N69_04030).
2. Citrate <=> Isocitrate. Citrate <=> cis-Aconitate + H2O (R01325, EC 4.2.1.3). Catalysed by aconitate hydratase 2 / 2-methylisocitrate dehydratase: J8N69_16340. Then: Isocitrate <=> cis-Aconitate + H2O (R01900, EC 4.2.1.3). Catalysed by aconitate hydratase 2 / 2-methylisocitrate dehydratase: J8N69_16340. Alternatively: Citrate <=> Isocitrate (R01324, EC 4.2.1.3). Catalysed by aconitate hydratase 2 / 2-methylisocitrate dehydratase: J8N69_16340.
3. Isocitrate => 2-Oxoglutarate. Isocitrate + NADP+ <=> Oxalosuccinate + NADPH + H+ (R01899, EC 1.1.1.42). Catalysed by isocitrate dehydrogenase: J8N69_02905. Then: Oxalosuccinate <=> 2-Oxoglutarate + CO2 (R00268, EC 1.1.1.42). Catalysed by isocitrate dehydrogenase: J8N69_02905. Alternatively: Isocitrate + NADP+ <=> 2-Oxoglutarate + CO2 + NADPH + H+ (R00267, EC 1.1.1.42). Catalysed by isocitrate dehydrogenase: J8N69_02905.
4. 2-Oxoglutarate + Enzyme N6-(lipoyl)lysine => [Dihydrolipoyllysine-residue succinyltransferase] S-succinyldihydrolipoyllysine. 2-Oxoglutarate + Thiamin diphosphate <=> 3-Carboxy-1-hydroxypropyl-ThPP + CO2 (R00621, EC 1.2.4.2). Catalysed by 2-oxoglutarate dehydrogenase E1 component: J8N69_00290. Then: 3-Carboxy-1-hydroxypropyl-ThPP + Enzyme N6-(lipoyl)lysine <=> [Dihydrolipoyllysine-residue succinyltransferase] S-succinyldihydrolipoyllysine + Thiamin diphosphate (R03316, EC 1.2.4.2). Catalysed by 2-oxoglutarate dehydrogenase E1 component: J8N69_00290. Alternatively: 2-Oxoglutarate + Enzyme N6-(lipoyl)lysine <=> [Dihydrolipoyllysine-residue succinyltransferase] S-succinyldihydrolipoyllysine + CO2 (R01700, EC 1.2.4.2). Catalysed by 2-oxoglutarate dehydrogenase E1 component: J8N69_00290.
5. [Dihydrolipoyllysine-residue succinyltransferase] S-succinyldihydrolipoyllysine <=> Succinyl-CoA + Enzyme N6-(dihydrolipoyl)lysine. Succinyl-CoA + Enzyme N6-(dihydrolipoyl)lysine <=> CoA + [Dihydrolipoyllysine-residue succinyltransferase] S-succinyldihydrolipoyllysine (R02570, EC 2.3.1.61). Catalysed by 2-oxoglutarate dehydrogenase E2 component (dihydrolipoamide succinyltransferase): odhB (J8N69_00285).
6. Enzyme N6-(dihydrolipoyl)lysine <=> Enzyme N6-(lipoyl)lysine. Enzyme N6-(dihydrolipoyl)lysine + NAD+ <=> Enzyme N6-(lipoyl)lysine + NADH + H+ (R07618, EC 1.8.1.4). Catalysed by dihydrolipoyl dehydrogenase: lpdA (J8N69_00280), lpdA (J8N69_08245).
7. Succinyl-CoA <=> Succinate. ATP + Succinate + CoA <=> ADP + Orthophosphate + Succinyl-CoA (R00405, EC 6.2.1.5). Catalysed by succinyl-CoA synthetase alpha subunit: sucD (J8N69_00270); succinyl-CoA synthetase beta subunit: sucC (J8N69_00275).
8. Succinate <=> Fumarate. Quinone + Succinate <=> Hydroquinone + Fumarate (R02164, EC 1.3.5.1). Catalysed by succinate dehydrogenase flavoprotein subunit: J8N69_00300; succinate dehydrogenase iron-sulfur subunit: J8N69_00295; succinate dehydrogenase cytochrome b subunit: sdhC (J8N69_00310); succinate dehydrogenase membrane anchor subunit: sdhD (J8N69_00305).
9. Fumarate <=> (S)-Malate. (S)-Malate <=> Fumarate + H2O (R01082, EC 4.2.1.2). Catalysed by fumarate hydratase, class I: J8N69_15495; fumarate hydratase, class II: J8N69_05725.
10. (S)-Malate => Oxaloacetate. (S)-Malate + Quinone <=> Oxaloacetate + Hydroquinone (R00361, EC 1.1.5.4). Catalysed by malate dehydrogenase (quinone): mqo (J8N69_09815).

[Reaction sequence 2]
1. Pyruvate + Thiamin diphosphate => 2-(alpha-Hydroxyethyl)thiamine diphosphate. Pyruvate + Thiamin diphosphate <=> 2-(alpha-Hydroxyethyl)thiamine diphosphate + CO2 (R00014, EC 1.2.4.1). Catalysed by pyruvate dehydrogenase E1 component: aceE (J8N69_15650).
2. 2-(alpha-Hydroxyethyl)thiamine diphosphate + Enzyme N6-(lipoyl)lysine <=> [Dihydrolipoyllysine-residue acetyltransferase] S-acetyldihydrolipoyllysine + Thiamin diphosphate (R03270, EC 1.2.4.1). Catalysed by pyruvate dehydrogenase E1 component: aceE.
3. [Dihydrolipoyllysine-residue acetyltransferase] S-acetyldihydrolipoyllysine <=> Acetyl-CoA + Enzyme N6-(dihydrolipoyl)lysine. Acetyl-CoA + Enzyme N6-(dihydrolipoyl)lysine <=> CoA + [Dihydrolipoyllysine-residue acetyltransferase] S-acetyldihydrolipoyllysine (R02569, EC 2.3.1.12). Catalysed by pyruvate dehydrogenase E2 component (dihydrolipoyllysine-residue acetyltransferase): aceF (J8N69_15655).
- Alternative to steps 1-3: Pyruvate => Acetyl-CoA. Pyruvate + CoA + NAD+ <=> Acetyl-CoA + CO2 + NADH + H+ (R00209, EC 1.2.1.104). Catalysed by pyruvate dehydrogenase E1 component: aceE; dihydrolipoyl dehydrogenase: lpdA; pyruvate dehydrogenase E2 component (dihydrolipoyllysine-residue acetyltransferase): aceF.
4. Enzyme N6-(dihydrolipoyl)lysine <=> Enzyme N6-(lipoyl)lysine. Reaction R07618 (lpdA), as in step 6 of reaction sequence 1.

[Further reactions]
- Oxaloacetate => Phosphoenolpyruvate. ATP + Oxaloacetate <=> ADP + Phosphoenolpyruvate + CO2 (R00341, EC 4.1.1.49). Catalysed by phosphoenolpyruvate carboxykinase (ATP): J8N69_03925.
- Pyruvate => Oxaloacetate. ATP + Pyruvate + HCO3- <=> ADP + Orthophosphate + Oxaloacetate (R00344, EC 6.4.1.1). Catalysed by pyruvate carboxylase subunit A: J8N69_06115; pyruvate carboxylase subunit B: oadA (J8N69_06110).

[Compounds on the reference map, across all species]
Pyruvate; Acetyl-CoA; 2-Oxoglutarate; Oxaloacetate; Succinate; Thiamin diphosphate; Phosphoenolpyruvate; Succinyl-CoA; Fumarate; (S)-Malate; Citrate; Isocitrate; cis-Aconitate; 2-(alpha-Hydroxyethyl)thiamine diphosphate; Oxalosuccinate; 3-Carboxy-1-hydroxypropyl-ThPP; Enzyme N6-(lipoyl)lysine; Enzyme N6-(dihydrolipoyl)lysine; [Dihydrolipoyllysine-residue succinyltransferase] S-succinyldihydrolipoyllysine; [Dihydrolipoyllysine-residue acetyltransferase] S-acetyldihydrolipoyllysine

Name of this pathway: Citrate cycle (TCA cycle) - Marinomonas profundi
KEGG pathway mprf00020
Class: Metabolism > Carbohydrate metabolism

The citrate cycle (TCA cycle, Krebs cycle) is an important aerobic pathway for the final steps of the oxidation of carbohydrates and fatty acids. The cycle starts with acetyl-CoA, the activated form of acetate, derived from glycolysis and pyruvate oxidation for carbohydrates and from beta oxidation of fatty acids. The two-carbon acetyl group in acetyl-CoA is transferred to the four-carbon compound of oxaloacetate to form the six-carbon compound of citrate. In a series of reactions two carbons in citrate are oxidized to CO2 and the reaction pathway supplies NADH for use in the oxidative phosphorylation and other metabolic processes. The pathway also supplies important precursor metabolites including 2-oxoglutarate. At the end of the cycle the remaining four-carbon part is transformed back to oxaloacetate. According to the genome sequence data, many organisms seem to lack genes for the full cycle, but contain genes for specific segments.

[Modules complete in this genome]
- Citrate cycle, first carbon oxidation, oxaloacetate => 2-oxoglutarate (M00010)
- Citrate cycle, second carbon oxidation, 2-oxoglutarate => oxaloacetate (M00011)
- Gluconeogenesis, oxaloacetate => fructose-6P (M00003)
- Citrate cycle (TCA cycle, Krebs cycle) (M00009)
- Pyruvate oxidation, pyruvate => acetyl-CoA (M00307)
- Methylcitrate cycle (M00982)

[Related pathways]
- Glycolysis / Gluconeogenesis; Ascorbate and aldarate metabolism; Fatty acid biosynthesis; Fatty acid degradation; Oxidative phosphorylation; Arginine biosynthesis; Alanine, aspartate and glutamate metabolism; Valine, leucine and isoleucine degradation; Tyrosine metabolism; D-Amino acid metabolism; Glyoxylate and dicarboxylate metabolism
